Adenosylcobalamin biosynthesis in Vagococcus fessus

Class: Cofactor biosynthesis. Proteins placed by automatic annotation (unreviewed entries).

Sub-pathway: cob(II)yrinate a,c-diamide from sirohydrochlorin (anaerobic route)
Step 6 of 10: cobalt-precorrin-5B (C(1))-methyltransferase (EC 2.1.1.195). Genes: cbiD (CBF31_03550, A0A430AD04)
  Co-precorrin-5B + S-adenosyl-L-methionine = Co-precorrin-6A + S-adenosyl-L-homocysteine [RHEA:26285]
Step 10 of 10: cobyrinate a,c-diamide synthase (glutamine-hydrolyzing) (EC 6.3.5.11). Genes: cbiA (CBF31_03565, A0A430ADM3)
  cob(II)yrinate + 2 L-glutamine + 2 ATP + 2 H2O = cob(II)yrinate a,c diamide + 2 L-glutamate + 2 ADP + 2 phosphate + 2 H(+) [RHEA:26289]

Sub-pathway: adenosylcobalamin from cob(II)yrinate a,c-diamide
Step 2 of 7: corrinoid adenosyltransferase (EC 2.5.1.17). Genes: CBF31_01955 (A0A430AC58), CBF31_03615 (A0A430AD13)
  2 cob(II)yrinate a,c diamide + reduced [electron-transfer flavoprotein] + 2 ATP = 2 adenosylcob(III)yrinate a,c-diamide + 2 triphosphate + oxidized [electron-transfer flavoprotein] + 3 H(+) [RHEA:11528]
  2 cob(II)alamin + reduced [electron-transfer flavoprotein] + 2 ATP = 2 adenosylcob(III)alamin + 2 triphosphate + oxidized [electron-transfer flavoprotein] + 3 H(+) [RHEA:28671]
Step 2 of 7: corrinoid adenosyltransferase (EC 2.5.1.17). Genes: CBF31_03475 (A0A430ACZ9)
  2 cob(II)alamin + reduced [electron-transfer flavoprotein] + 2 ATP = 2 adenosylcob(III)alamin + 2 triphosphate + oxidized [electron-transfer flavoprotein] + 3 H(+) [RHEA:28671]
  2 cob(II)yrinate a,c diamide + reduced [electron-transfer flavoprotein] + 2 ATP = 2 adenosylcob(III)yrinate a,c-diamide + 2 triphosphate + oxidized [electron-transfer flavoprotein] + 3 H(+) [RHEA:11528]
Step 5 of 7: adenosylcobinamide-phosphate guanylyltransferase (EC 2.7.7.62); adenosylcobinamide kinase (EC 2.7.1.156). Genes: CBF31_03450 (A0A430ACZ2)
  adenosylcob(III)inamide phosphate + GTP + H(+) = adenosylcob(III)inamide-GDP + diphosphate [RHEA:22712]
  adenosylcob(III)inamide + GTP = adenosylcob(III)inamide phosphate + GDP + H(+) [RHEA:15765]
  adenosylcob(III)inamide + ATP = adenosylcob(III)inamide phosphate + ADP + H(+) [RHEA:15769]
Step 7 of 7: adenosylcobinamide-GDP ribazoletransferase (EC 2.7.8.26). Genes: cobS (CBF31_03445, A0A430ACY4)
  alpha-ribazole 5'-phosphate + adenosylcob(III)inamide-GDP = adenosylcob(III)alamin 5'-phosphate + GMP + H(+) [RHEA:23560]
  alpha-ribazole + adenosylcob(III)inamide-GDP = adenosylcob(III)alamin + GMP + H(+) [RHEA:16049]

Not placed at a step:
Member: threonine-phosphate decarboxylase (EC 4.1.1.81). Genes: CBF31_03575 (A0A430AD09)
  O-phospho-L-threonine + H(+) = (R)-1-aminopropan-2-yl phosphate + CO2 [RHEA:11492]
Other members. Genes: cobQ (CBF31_03480, A0A430ACZ4), cbiN (CBF31_03495, A0A430ACZ5), CBF31_03505 (A0A430ACZ6), CBF31_03535 (A0A430AD05), cbiC (CBF31_03555, A0A430AD08), CBF31_03525 (A0A430AD12), CBF31_03540 (A0A430AD23), CBF31_03520 (A0A430AD28), CBF31_03545 (A0A430AD30), cbiM (CBF31_03500, A0A430ADJ1), cobD (CBF31_03560, A0A430ADL5)
